Organism: Geotalea uraniireducens Rf4. Proteins placed by automatic annotation (unreviewed entries).

Sub-pathway: L-serine from 3-phospho-D-glycerate
Step 1 of 3: phosphoglycerate dehydrogenase (EC 1.1.1.95); 2-oxoglutarate reductase (EC 1.1.1.399). Genes: Gura_3860 (A5G892), Gura_1737 (A5GES6)
  (2R)-3-phosphoglycerate + NAD(+) = 3-phosphooxypyruvate + NADH + H(+) [RHEA:12641]
  (R)-2-hydroxyglutarate + NAD(+) = 2-oxoglutarate + NADH + H(+) [RHEA:49612]

Pathway: L-serine biosynthesis (amino-acid biosynthesis) in Geotalea uraniireducens Rf4.
